Organism: Phycicoccus endophyticus. Proteins placed by automatic annotation (unreviewed entries).

Member: phosphoenolpyruvate carboxykinase (GTP) (EC 4.1.1.32). Genes: pckG (H9L10_15085, A0A7G9R1K6), pckG (H9L10_06420, A0A7G9R4R5)
  oxaloacetate + GTP = phosphoenolpyruvate + GDP + CO2 [RHEA:10388]

Pathway: gluconeogenesis (carbohydrate biosynthesis) in Phycicoccus endophyticus.
